Organism: Lactobacillus porci. Proteins placed by automatic annotation (unreviewed entries).

Sub-pathway: FAD from FMN
Step 1 of 1: FAD synthase (EC 2.7.7.2); riboflavin kinase (EC 2.7.1.26). Genes: ribF (FYJ62_01715, A0A6A8MCY1)
  FMN + ATP + H(+) = FAD + diphosphate [RHEA:17237]
  riboflavin + ATP = FMN + ADP + H(+) [RHEA:14357]

Pathway: FAD biosynthesis (cofactor biosynthesis) in Lactobacillus porci.
